# Coenzyme metabolism > chlorophyll metabolism > chlorophyll catabolism > PAO-phyllobilin pathway

Organism: Olea europaea
Source: MapMan bin assignment (PLAZA 5.0)

Coenzyme metabolism > chlorophyll metabolism > chlorophyll catabolism > PAO-phyllobilin pathway > magnesium dechelatase (SGR) (4):
Oeu059049.1, Oeu021147.1, Oeu045977.1, Oeu048765.1

Coenzyme metabolism > chlorophyll metabolism > chlorophyll catabolism > PAO-phyllobilin pathway > pheophytin pheophorbide hydrolase (PPH) (1):
Oeu014600.1

Coenzyme metabolism > chlorophyll metabolism > chlorophyll catabolism > PAO-phyllobilin pathway > red chlorophyll catabolite reductase (RCCR) (1):
- Oeu004826.1

Identifier: 7.13.2.5
Parent bin: Coenzyme metabolism > chlorophyll metabolism > chlorophyll catabolism
Child terms with annotated genes: Coenzyme metabolism > chlorophyll metabolism > chlorophyll catabolism > PAO-phyllobilin pathway > magnesium dechelatase (SGR) (4); Coenzyme metabolism > chlorophyll metabolism > chlorophyll catabolism > PAO-phyllobilin pathway > pheophytin pheophorbide hydrolase (PPH) (1); Coenzyme metabolism > chlorophyll metabolism > chlorophyll catabolism > PAO-phyllobilin pathway > red chlorophyll catabolite reductase (RCCR) (1)
